NAD(+) biosynthesis in Propioniciclava coleopterorum

Class: Cofactor biosynthesis. Proteins placed by automatic annotation (unreviewed entries).

Sub-pathway: deamido-NAD(+) from nicotinate D-ribonucleotide
Step 1 of 1: nicotinate-nucleotide adenylyltransferase (EC 2.7.7.18). Genes: nadD (G7070_00900, A0A6G7Y386)
  nicotinate beta-D-ribonucleotide + ATP + H(+) = deamido-NAD(+) + diphosphate [RHEA:22860]

Sub-pathway: NAD(+) from deamido-NAD(+) (L-Gln route)
Step 1 of 1: NAD(+) synthase (glutamine-hydrolyzing) (EC 6.3.5.1). Genes: nadE (G7070_01005, A0A6G7Y2X0)
  deamido-NAD(+) + L-glutamine + ATP + H2O = L-glutamate + AMP + diphosphate + NAD(+) + H(+) [RHEA:24384]
